RNA processing > RNA surveillance > mRNA deadenylation-dependent decay > mRNA decapping complex
Brassica oleracea, MapMan bin assignment (PLAZA 5.0)

Identifier: 16.4.2.2
Parent bin: RNA processing > RNA surveillance > mRNA deadenylation-dependent decay
Child terms with annotated genes: RNA processing > RNA surveillance > mRNA deadenylation-dependent decay > mRNA decapping complex > regulatory component DCP1 (2); RNA processing > RNA surveillance > mRNA deadenylation-dependent decay > mRNA decapping complex > hydrolase component DCP2 (7); RNA processing > RNA surveillance > mRNA deadenylation-dependent decay > mRNA decapping complex > regulatory component DCP5 (2); RNA processing > RNA surveillance > mRNA deadenylation-dependent decay > mRNA decapping complex > scaffold component VCS (2)

RNA processing > RNA surveillance > mRNA deadenylation-dependent decay > mRNA decapping complex > regulatory component DCP1 (2):
BolC3t21023H, BolC8t47164H

RNA processing > RNA surveillance > mRNA deadenylation-dependent decay > mRNA decapping complex > hydrolase component DCP2 (7):
- BolC4t26304H
- BolC3t13209H
- BolC4t26308H
- BolC9t59197H
- BolC4t26305H
- BolC2t06566H
- BolC4t26310H

RNA processing > RNA surveillance > mRNA deadenylation-dependent decay > mRNA decapping complex > regulatory component DCP5 (2):
BolC3t19570H, BolC7t42399H

RNA processing > RNA surveillance > mRNA deadenylation-dependent decay > mRNA decapping complex > scaffold component VCS (2):
- BolC5t34127H
- BolC5t34138H
